Organism: Gossypium hirsutum
Source: MapMan bin assignment (PLAZA 5.0)

Component RAD3/XPD (4):
Gohir.A08G068200, Gohir.A11G122400, Gohir.D08G076600, Gohir.D11G127700

Component SSL1 (2):
Gohir.D09G102900, Gohir.A09G106200

Component SSL2/XPB (4):
Gohir.A03G019400, Gohir.A11G022800, Gohir.D03G149600, Gohir.D11G022333

Component TFB1 (2):
Gohir.D07G118250, Gohir.A07G114448

Component TFB2 (2):
Gohir.A10G024700 Gohir.D10G025400

Component TFB4 (2):
Gohir.A05G234600, Gohir.D05G236900

Component TFB5 (2):
Gohir.A12G221900, Gohir.D12G224400

MapMan bin: RNA biosynthesis > RNA polymerase II-dependent transcription > transcription initiation > TFIIh basal transcription factor complex > core module
Identifier: 15.3.3.5.1
Parent bin: RNA biosynthesis > RNA polymerase II-dependent transcription > transcription initiation > TFIIh basal transcription factor complex
Child terms with annotated genes: RNA biosynthesis > RNA polymerase II-dependent transcription > transcription initiation > TFIIh basal transcription factor complex > core module > component RAD3/XPD (4); RNA biosynthesis > RNA polymerase II-dependent transcription > transcription initiation > TFIIh basal transcription factor complex > core module > component SSL1 (2); RNA biosynthesis > RNA polymerase II-dependent transcription > transcription initiation > TFIIh basal transcription factor complex > core module > component SSL2/XPB (4); RNA biosynthesis > RNA polymerase II-dependent transcription > transcription initiation > TFIIh basal transcription factor complex > core module > component TFB1 (2); RNA biosynthesis > RNA polymerase II-dependent transcription > transcription initiation > TFIIh basal transcription factor complex > core module > component TFB2 (2); RNA biosynthesis > RNA polymerase II-dependent transcription > transcription initiation > TFIIh basal transcription factor complex > core module > component TFB4 (2); RNA biosynthesis > RNA polymerase II-dependent transcription > transcription initiation > TFIIh basal transcription factor complex > core module > component TFB5 (2)
